NAD(+) biosynthesis in Aspergillus novoparasiticus

Class: Cofactor biosynthesis. Proteins placed by automatic annotation (unreviewed entries).

Sub-pathway: NAD(+) from nicotinamide D-ribonucleotide
Step 1 of 1: nicotinamide-nucleotide adenylyltransferase (EC 2.7.7.1). Genes: BDV33DRAFT_37841 (A0A5N6EAF4)
  beta-nicotinamide D-ribonucleotide + ATP + H(+) = diphosphate + NAD(+) [RHEA:21360]

Sub-pathway: nicotinate D-ribonucleotide from nicotinate
Step 1 of 1: nicotinate phosphoribosyltransferase (EC 6.3.4.21). Genes: BDV33DRAFT_150264 (A0A5N6EGR9)
  5-phospho-alpha-D-ribose 1-diphosphate + nicotinate + ATP + H2O = nicotinate beta-D-ribonucleotide + ADP + phosphate + diphosphate [RHEA:36163]

Sub-pathway: quinolinate from L-kynurenine
Step 1 of 3: kynurenine 3-monooxygenase (EC 1.14.13.9). Genes: BNA4 (BDV33DRAFT_169468, A0A5N6EZX6)
  L-kynurenine + NADPH + O2 + H(+) = 3-hydroxy-L-kynurenine + NADP(+) + H2O [RHEA:20545]
Step 2 of 3: kynureninase (EC 3.7.1.3). Genes: BNA5 (BDV33DRAFT_117545, A0A5N6EPQ6), BNA5 (BDV33DRAFT_169133, A0A5N6F077)
  L-kynurenine + H2O = anthranilate + L-alanine + H(+) [RHEA:16813]
  3-hydroxy-L-kynurenine + H2O = 3-hydroxyanthranilate + L-alanine + H(+) [RHEA:25143]
Step 3 of 3: 3-hydroxyanthranilate 3,4-dioxygenase (EC 1.13.11.6). Genes: BNA1 (BDV33DRAFT_181451, A0A5N6EBX1), BNA1 (BDV33DRAFT_199640, A0A5N6F564)
  3-hydroxyanthranilate + O2 = (2Z,4Z)-2-amino-3-carboxymuconate 6-semialdehyde [RHEA:17953]

Sub-pathway: nicotinate D-ribonucleotide from quinolinate
Step 1 of 1: nicotinate-nucleotide diphosphorylase (carboxylating) (EC 2.4.2.19). Genes: BDV33DRAFT_146714 (A0A5N6EI79)
  nicotinate beta-D-ribonucleotide + CO2 + diphosphate = quinolinate + 5-phospho-alpha-D-ribose 1-diphosphate + 2 H(+) [RHEA:12733]

Sub-pathway: deamido-NAD(+) from nicotinate D-ribonucleotide
Step 1 of 1: nicotinate-nucleotide adenylyltransferase (EC 2.7.7.18); nicotinamide-nucleotide adenylyltransferase (EC 2.7.7.1). Genes: BDV33DRAFT_173828 (A0A5N6EP36)
  nicotinate beta-D-ribonucleotide + ATP + H(+) = deamido-NAD(+) + diphosphate [RHEA:22860]
  beta-nicotinamide D-ribonucleotide + ATP + H(+) = diphosphate + NAD(+) [RHEA:21360]

Sub-pathway: NAD(+) from deamido-NAD(+) (L-Gln route)
Step 1 of 1: NAD(+) synthase (glutamine-hydrolyzing) (EC 6.3.5.1). Genes: BDV33DRAFT_231407 (A0A5N6EPY2)
  deamido-NAD(+) + L-glutamine + ATP + H2O = L-glutamate + AMP + diphosphate + NAD(+) + H(+) [RHEA:24384]
